Organism: Pontibacillus halophilus JSM 076056 = DSM 19796. Proteins placed by automatic annotation (unreviewed entries).

Sub-pathway: protein N(6)-(lipoyl)lysine from lipoate
Step 1 of 2: lipoate--protein ligase (EC 6.3.1.20). Genes: N781_14990 (A0A0A5GKX3)
  L-lysyl-[lipoyl-carrier protein] + (R)-lipoate + ATP = N(6)-[(R)-lipoyl]-L-lysyl-[lipoyl-carrier protein] + AMP + diphosphate + H(+) [RHEA:49288]

Pathway: protein lipoylation via exogenous pathway (protein modification) in Pontibacillus halophilus JSM 076056 = DSM 19796.
